Folate biosynthesis - Moraxella nasovis
KEGG pathway mns00790
Organism: Moraxella nasovis (Prokaryotes > Bacteria > other Gammaproteobacteria > Moraxella)
The steps and any description are KEGG's general ones. This genome's genes are matched to them by orthology.
Class: Metabolism > Metabolism of cofactors and vitamins

## PreQ1 biosynthesis, GTP => 7-Aminomethyl-7-deazaguanine (module M00988, complete in this genome)
1. GTP => Formamidopyrimidine nucleoside triphosphate. GTP + H2O <=> Formamidopyrimidine nucleoside triphosphate (R00428, EC 3.5.4.16). Catalysed by GTP cyclohydrolase IA: folE (LU293_00785).
2. Formamidopyrimidine nucleoside triphosphate => 2,5-Diaminopyrimidine nucleoside triphosphate. Formamidopyrimidine nucleoside triphosphate + H2O <=> 2,5-Diaminopyrimidine nucleoside triphosphate + Formate (R05046, EC 3.5.4.16). Catalysed by GTP cyclohydrolase IA: folE.
3. 2,5-Diaminopyrimidine nucleoside triphosphate <=> 2,5-Diamino-6-(5'-triphosphoryl-3',4'-trihydroxy-2'-oxopentyl)-amino-4-oxopyrimidine (R05048, EC 3.5.4.16). Catalysed by GTP cyclohydrolase IA: folE.
4. 2,5-Diamino-6-(5'-triphosphoryl-3',4'-trihydroxy-2'-oxopentyl)-amino-4-oxopyrimidine => 7,8-Dihydroneopterin 3'-triphosphate. 7,8-Dihydroneopterin 3'-triphosphate + H2O <=> 2,5-Diamino-6-(5'-triphosphoryl-3',4'-trihydroxy-2'-oxopentyl)-amino-4-oxopyrimidine (R04639, EC 3.5.4.16). Catalysed by GTP cyclohydrolase IA: folE.
5. 7,8-Dihydroneopterin 3'-triphosphate => 6-Carboxy-5,6,7,8-tetrahydropterin. 7,8-Dihydroneopterin 3'-triphosphate + H2O <=> 6-Carboxy-5,6,7,8-tetrahydropterin + Acetaldehyde + Triphosphate (R09959, EC 4.1.2.50). Catalysed by 6-pyruvoyltetrahydropterin/6-carboxytetrahydropterin synthase: LU293_01045.
6. 6-Carboxy-5,6,7,8-tetrahydropterin => 7-Carboxy-7-carbaguanine. 6-Carboxy-5,6,7,8-tetrahydropterin <=> 7-Carboxy-7-carbaguanine + Ammonia (R10002, EC 4.3.99.3). Catalysed by 7-carboxy-7-deazaguanine synthase: LU293_02265.
7. 7-Carboxy-7-carbaguanine => 7-Cyano-7-carbaguanine. 2 ATP + Ammonia + 7-Carboxy-7-carbaguanine <=> 2 AMP + 2 Diphosphate + 7-Cyano-7-carbaguanine (R09978, EC 6.3.4.20). Catalysed by 7-cyano-7-deazaguanine synthase: queC (LU293_01335).
8. 7-Cyano-7-carbaguanine => 7-Aminomethyl-7-carbaguanine. 7-Aminomethyl-7-carbaguanine + 2 NADP+ <=> 7-Cyano-7-carbaguanine + 2 NADPH + 2 H+ (R07605, EC 1.7.1.13). Catalysed by 7-cyano-7-deazaguanine reductase: queF (LU293_01760).

## Tetrahydrofolate biosynthesis, GTP => THF (module M00126, partly present)
1. GTP => Formamidopyrimidine nucleoside triphosphate. Reaction R00428 (folE), as in step 1 of module M00988.
2. Formamidopyrimidine nucleoside triphosphate => 2,5-Diaminopyrimidine nucleoside triphosphate. Reaction R05046 (folE), as in step 2 of module M00988.
3. 2,5-Diaminopyrimidine nucleoside triphosphate => 2,5-Diamino-6-(5'-triphosphoryl-3',4'-trihydroxy-2'-oxopentyl)-amino-4-oxopyrimidine. Reaction R05048 (folE), as in step 3 of module M00988.
4. 2,5-Diamino-6-(5'-triphosphoryl-3',4'-trihydroxy-2'-oxopentyl)-amino-4-oxopyrimidine => 7,8-Dihydroneopterin 3'-triphosphate. Reaction R04639 (folE), as in step 4 of module M00988.
5. 7,8-Dihydroneopterin 3'-triphosphate => Dihydroneopterin phosphate. Reaction R04638. No gene is listed for this step.
6. Dihydroneopterin phosphate => 7,8-Dihydroneopterin. Reaction R04621. No gene is listed for this step.
7. 7,8-Dihydroneopterin => 6-(Hydroxymethyl)-7,8-dihydropterin. Reaction R03504. No gene is listed for this step.
8. 6-(Hydroxymethyl)-7,8-dihydropterin => 6-Hydroxymethyl-7,8-dihydropterin diphosphate. ATP + 6-(Hydroxymethyl)-7,8-dihydropterin <=> AMP + 6-Hydroxymethyl-7,8-dihydropterin diphosphate (R03503, EC 2.7.6.3). Catalysed by 2-amino-4-hydroxy-6-hydroxymethyldihydropteridine diphosphokinase: folK (LU293_05230).
9. From the product of step 7: 6-(Hydroxymethyl)-7,8-dihydropterin => Dihydropteroate. 6-(Hydroxymethyl)-7,8-dihydropterin + 4-Aminobenzoate <=> Dihydropteroate + H2O (R03066, EC 2.5.1.15). Catalysed by dihydropteroate synthase: folP (LU293_07900).
10. From the product of step 8: 6-Hydroxymethyl-7,8-dihydropterin diphosphate => Dihydropteroate. 6-Hydroxymethyl-7,8-dihydropterin diphosphate + 4-Aminobenzoate <=> Diphosphate + Dihydropteroate (R03067, EC 2.5.1.15). Catalysed by dihydropteroate synthase: folP.
11. Dihydropteroate => Dihydrofolate. ATP + Dihydropteroate + L-Glutamate <=> ADP + Orthophosphate + Dihydrofolate (R02237, EC 6.3.2.12, 6.3.2.17). Catalysed by dihydrofolate synthase / folylpolyglutamate synthase: LU293_07260.
12. Dihydrofolate <=> Tetrahydrofolate. Tetrahydrofolate + NAD+ <=> Dihydrofolate + NADH + H+ (R00936, EC 1.5.1.3). Catalysed by dihydrofolate reductase: LU293_02640. Alternatively: Tetrahydrofolate + NADP+ <=> Dihydrofolate + NADPH + H+ (R00939, EC 1.5.1.3). Catalysed by dihydrofolate reductase: LU293_02640.

## Further reactions
GTP => 2,5-Diamino-6-(5-phospho-D-ribosylamino)pyrimidin-4(3H)-one. GTP + 4 H2O <=> Formate + 2,5-Diamino-6-(5-phospho-D-ribosylamino)pyrimidin-4(3H)-one + 2 Orthophosphate (R00425, EC 3.5.4.25). Catalysed by GTP cyclohydrolase II: ribA (LU293_07285); 3,4-dihydroxy 2-butanone 4-phosphate synthase / GTP cyclohydrolase II: ribB (LU293_05135).
7,8-Dihydroneopterin 3'-triphosphate => 6-Pyruvoyltetrahydropterin. 7,8-Dihydroneopterin 3'-triphosphate <=> 6-Pyruvoyltetrahydropterin + Triphosphate (R04286, EC 4.2.3.12). Catalysed by 6-pyruvoyltetrahydropterin/6-carboxytetrahydropterin synthase: LU293_01045.
Dihydrofolate <=> Folate. Dihydrofolate + NAD+ <=> Folate + NADH + H+ (R02235, EC 1.5.1.3). Catalysed by dihydrofolate reductase: LU293_02640.
Folate => Tetrahydrofolate. Tetrahydrofolate + 2 NAD+ <=> Folate + 2 NADH + 2 H+ (R00937, EC 1.5.1.3). Catalysed by dihydrofolate reductase: LU293_02640.
Tetrahydrofolate <=> THF-L-glutamate. ATP + Tetrahydrofolate + L-Glutamate <=> ADP + Orthophosphate + THF-L-glutamate (R00942, EC 6.3.2.17). Catalysed by dihydrofolate synthase / folylpolyglutamate synthase: LU293_07260.
Folate => Tetrahydrofolate. Tetrahydrofolate + 2 NADP+ <=> Folate + 2 NADPH + 2 H+ (R00940, EC 1.5.1.3). Catalysed by dihydrofolate reductase: LU293_02640.
Dihydrofolate <=> Folate. Dihydrofolate + NADP+ <=> Folate + NADPH + H+ (R02236, EC 1.5.1.3). Catalysed by dihydrofolate reductase: LU293_02640.
7,8-Dihydrobiopterin => Tetrahydrobiopterin. Tetrahydrobiopterin + NADP+ <=> 7,8-Dihydrobiopterin + NADPH + H+ (R11765, EC 1.5.1.3, 1.5.1.33). Catalysed by dihydrofolate reductase: LU293_02640; pteridine reductase: LU293_02255.
Chorismate => 4-Amino-4-deoxychorismate. Chorismate + L-Glutamine <=> 4-Amino-4-deoxychorismate + L-Glutamate (R01716, EC 2.6.1.85). Catalysed by para-aminobenzoate synthetase component I: LU293_03785.
Biopterin => Tetrahydrobiopterin. Tetrahydrobiopterin + 2 NADP+ <=> Biopterin + 2 NADPH + 2 H+ (R01812, EC 1.5.1.33). Catalysed by pteridine reductase: LU293_02255.
Biopterin => 7,8-Dihydrobiopterin. 7,8-Dihydrobiopterin + NADP+ <=> Biopterin + NADPH + H+ (R12644, EC 1.5.1.33). Catalysed by pteridine reductase: LU293_02255.
THF-polyglutamate <=> THF-polyglutamate. ATP + THF-polyglutamate(n) + L-Glutamate <=> ADP + Orthophosphate + THF-polyglutamate(n+1) (R04241, EC 6.3.2.17). Catalysed by dihydrofolate synthase / folylpolyglutamate synthase: LU293_07260.

## Compounds on the reference map, across all species
GTP; Tetrahydrofolate; 5-Phospho-alpha-D-ribose 1-diphosphate; 4-Hydroxybenzoate; Chorismate; Glycolaldehyde; Dihydrobiopterin; Tetrahydrobiopterin; Dihydrofolate; Folate; 4-Aminobenzoate; Sepiapterin; Dihydropteroate; 5,6,7,8-Tetrahydromethanopterin; 6-(Hydroxymethyl)-7,8-dihydropterin; 2,5-Diamino-6-(5-phospho-D-ribosylamino)pyrimidin-4(3H)-one; Pyrimidodiazepine; 7,8-Dihydrobiopterin; THF-polyglutamate; 6-Pyruvoyltetrahydropterin; 6-Lactoyl-5,6,7,8-tetrahydropterin; 6-Hydroxymethyl-7,8-dihydropterin diphosphate; 7,8-Dihydroneopterin; 7,8-Dihydroneopterin 3'-triphosphate; Formamidopyrimidine nucleoside triphosphate; 2,5-Diaminopyrimidine nucleoside triphosphate; Molybdopterin; Dihydroneopterin phosphate; Neopterin; 7,8-Dihydromethanopterin; 2,5-Diamino-6-(5'-triphosphoryl-3',4'-trihydroxy-2'-oxopentyl)-amino-4-oxopyrimidine; Biopterin; THF-L-glutamate; 4-Amino-4-deoxychorismate; 4a-Hydroxytetrahydrobiopterin; 7-Cyano-7-carbaguanine; 7-Aminomethyl-7-carbaguanine; Molybdoenzyme molybdenum cofactor; Precursor Z; Tetrahydrosarcinapterin; Adenylated molybdopterin; Guanylyl molybdenum cofactor; 6-Carboxy-5,6,7,8-tetrahydropterin; 7-Carboxy-7-carbaguanine; L-threo-Tetrahydrobiopterin; 4-(beta-D-Ribofuranosyl)aniline 5'-phosphate; N-[(7,8-Dihydropterin-6-yl)methyl]-4-(beta-D-ribofuranosyl)aniline 5'-phosphate; 7,8-Dihydroneopterin 2'-phosphate; 7,8-Dihydroneopterin 2',3'-cyclic phosphate; 5,6,7,8-Tetrahydromonapterin; 7,8-Dihydromonapterin; 7,8-Dihydroxanthopterin; 7,8-Dihydromonapterin 3'-triphosphate; 4-(beta-D-Ribofuranosyl)phenol 5'-phosphate; (8S)-3',8-Cyclo-7,8-dihydroguanosine 5'-triphosphate; Cytidylyl molybdenum cofactor; Thio-molybdenum cofactor; 6-(1'-Hydroxy-2'-oxopropyl)-tetrahydropterin

## Modules complete in this genome
PreQ1 biosynthesis, GTP => 7-Aminomethyl-7-deazaguanine (M00988)

## Related pathways
Purine metabolism; Benzoate degradation; Phenylalanine, tyrosine and tryptophan biosynthesis; One carbon pool by folate; Methane metabolism
